D-Amino acid metabolism - Candidatus Midichloria mitochondrii
KEGG pathway mmn00470
Organism: Candidatus Midichloria mitochondrii (Prokaryotes > Bacteria > Alphaproteobacteria > Midichloria)
Projected from a reference pathway through KEGG orthologs, so not all of it need apply to this organism.
Class: Metabolism > Metabolism of other amino acids

[Reactions]
L-Alanine <=> D-Alanine (R00401, EC 5.1.1.1). Catalysed by alanine racemase: alr (midi_00208).
D-Alanine => D-Alanyl-D-alanine. ATP + 2 D-Alanine <=> ADP + Orthophosphate + D-Alanyl-D-alanine (R01150, EC 6.3.2.4). Catalysed by D-alanine-D-alanine ligase: ddlA (midi_01206).
D-Glutamate => UDP-N-acetylmuramoyl-L-alanyl-D-glutamate. ATP + UDP-N-acetylmuramoyl-L-alanine + D-Glutamate <=> ADP + Orthophosphate + UDP-N-acetylmuramoyl-L-alanyl-D-glutamate (R02783, EC 6.3.2.9). Catalysed by UDP-N-acetylmuramoylalanine--D-glutamate ligase: mraY (midi_00431).
meso-2,6-Diaminoheptanedioate => L-Lysine. meso-2,6-Diaminoheptanedioate <=> L-Lysine + CO2 (R00451, EC 4.1.1.20). Catalysed by diaminopimelate decarboxylase: midi_00492.
